Protein lipoylation via endogenous pathway in Malaciobacter halophilus

Class: Protein modification. Proteins placed by automatic annotation (unreviewed entries).

Sub-pathway: protein N(6)-(lipoyl)lysine from octanoyl-[acyl-carrier-protein]
Step 2 of 2: lipoyl synthase (EC 2.8.1.8). Genes: lipA (CP960_08535, A0A2N1J1Y9)
  [[Fe-S] cluster scaffold protein carrying a second [4Fe-4S](2+) cluster] + N(6)-octanoyl-L-lysyl-[protein] + 2 oxidized [2Fe-2S]-[ferredoxin] + 2 S-adenosyl-L-methionine + 4 H(+) = [[Fe-S] cluster scaffold protein] + N(6)-[(R)-dihydrolipoyl]-L-lysyl-[protein] + 4 Fe(3+) + 2 hydrogen sulfide + 2 5'-deoxyadenosine + 2 L-methionine + 2 reduced [2Fe-2S]-[ferredoxin] [RHEA:16585]
